Pbr039503.1 targets
Pyrus bretschneideri, PlantRegMap

Method: promoter scan with the factor's binding motif, no further support

Genes with the motif in their promoter (335):
Pbr012017.1, Pbr018663.1, Pbr040266.1, Pbr008754.1, Pbr024521.1, Pbr030139.1, Pbr029097.1, Pbr040621.1, Pbr018870.1, Pbr035927.1, Pbr012218.1, Pbr021437.1, Pbr025277.1, Pbr037836.2, Pbr006918.1, Pbr031217.1, Pbr012894.1, Pbr021886.1, Pbr007190.1, Pbr023294.1, Pbr037343.1, Pbr002657.1, Pbr032579.1, Pbr008490.1, Pbr003315.1,
Pbr020966.1, Pbr014125.1, Pbr025442.1, Pbr009460.1, Pbr016672.1, Pbr004715.1, Pbr031520.1, Pbr007777.1, Pbr041891.1, Pbr038674.1, Pbr041505.1, Pbr038811.1, Pbr006186.1, Pbr012493.1, Pbr029031.1, Pbr003529.1, Pbr009913.1, Pbr017569.1, Pbr019184.1, Pbr013386.1, Pbr001061.1, Pbr013899.1, Pbr034698.1, Pbr002508.1, Pbr033132.1,
Pbr028035.1, Pbr041176.1, Pbr011943.1, Pbr019399.1, Pbr024592.1, Pbr020113.1, Pbr010786.1, Pbr024939.1, Pbr025355.1, Pbr038852.1, Pbr025362.1, Pbr024649.1, Pbr031223.1, Pbr023265.1, Pbr026704.1, Pbr016484.1, Pbr009941.1, Pbr014591.1, Pbr025127.1, Pbr002679.1, Pbr012494.1, Pbr034264.1, Pbr006370.1, Pbr038926.1, Pbr029448.1,
Pbr037741.1, Pbr019084.1, Pbr020585.1, Pbr042002.1, Pbr031482.1, Pbr036005.1, Pbr021305.1, Pbr005966.1, Pbr039717.1, Pbr020781.1, Pbr006834.1, Pbr019340.1, Pbr031386.1, Pbr016836.1, Pbr012525.1, Pbr038447.1, Pbr040330.1, Pbr025497.1, Pbr035497.1, Pbr000066.1, Pbr026692.1, Pbr016418.1, Pbr042254.1, Pbr002121.1, Pbr005998.3,
Pbr016178.1, Pbr037904.1, Pbr028909.1, Pbr012790.1, Pbr014508.1, Pbr016640.1, Pbr030872.1, Pbr020007.1, Pbr013591.1, Pbr010931.1, Pbr026066.2, Pbr010088.1, Pbr032812.1, Pbr038786.1, Pbr026536.1, Pbr015172.1, Pbr028335.3, Pbr004800.1, Pbr018290.1, Pbr002774.1, Pbr025805.1, Pbr024859.1, Pbr040488.1, Pbr013578.1, Pbr015084.1,
Pbr007022.1, Pbr013259.1, Pbr000866.1, Pbr001936.1, Pbr004830.2, Pbr009301.1, Pbr024501.1, Pbr015380.1, Pbr025284.1, Pbr022022.1, Pbr006120.1, Pbr022121.1, Pbr007177.1, Pbr011455.1, Pbr023957.1, Pbr026953.1, Pbr000399.1, Pbr033319.2, Pbr025141.1, Pbr032317.1, Pbr028199.1, Pbr022122.1, Pbr019823.1, Pbr021039.1, Pbr022894.1,
Pbr017702.1, Pbr040476.1, Pbr003134.1, Pbr032788.1, Pbr031234.1, Pbr003158.1, Pbr042784.1, Pbr024971.1, Pbr003130.1, Pbr000837.1, Pbr039114.1, Pbr012373.1, Pbr037432.1, Pbr004137.1, Pbr019791.1, Pbr022431.1, Pbr010905.1, Pbr013926.2, Pbr022361.1, Pbr020769.1, Pbr018422.1, Pbr019849.1, Pbr012465.1, Pbr020261.1, Pbr027775.1,
Pbr041095.1, Pbr030422.1, Pbr034827.1, Pbr042160.2, Pbr003402.1, Pbr025931.1, Pbr015957.1, Pbr007762.1, Pbr029004.1, Pbr034366.1, Pbr042698.1, Pbr023518.1, Pbr002489.1, Pbr016825.1, Pbr040256.1, Pbr030755.1, Pbr041618.1, Pbr000349.1, Pbr025436.1, Pbr038773.1, Pbr009195.1, Pbr017570.1, Pbr019577.1, Pbr023208.1, Pbr015746.1,
Pbr000247.1, Pbr001410.1, Pbr018468.1, Pbr034792.1, Pbr025159.1, Pbr005736.1, Pbr000505.2, Pbr002389.1, Pbr028827.1, Pbr004408.1, Pbr042400.1, Pbr024467.1, Pbr018716.1, Pbr042753.1, Pbr018318.1, Pbr006208.1, Pbr036641.1, Pbr025205.1, Pbr007734.1, Pbr011693.1, Pbr028940.1, Pbr016518.1, Pbr036467.1, Pbr005809.1, Pbr029631.1,
Pbr018165.1, Pbr025764.1, Pbr022704.1, Pbr013039.1, Pbr011366.1, Pbr036462.1, Pbr030162.1, Pbr000303.1, Pbr017303.1, Pbr015195.1, Pbr033442.1, Pbr003094.1, Pbr035537.1, Pbr005574.1, Pbr014855.1, Pbr001444.1, Pbr014090.1, Pbr032768.1, Pbr031283.1, Pbr029701.1, Pbr016965.1, Pbr000348.1, Pbr012188.1, Pbr029929.1, Pbr005047.2,
Pbr032702.1, Pbr039987.1, Pbr020584.3, Pbr016813.1, Pbr019991.1, Pbr004130.1, Pbr039732.1, Pbr003683.1, Pbr040703.1, Pbr003301.1, Pbr016531.1, Pbr038976.1, Pbr004142.1, Pbr017924.1, Pbr000643.1, Pbr006940.1, Pbr022376.1, Pbr005484.1, Pbr032635.1, Pbr015190.1, Pbr028217.1, Pbr023316.1, Pbr005429.1, Pbr013072.1, Pbr040262.1,
Pbr042780.1, Pbr018393.1, Pbr014266.1, Pbr042908.1, Pbr037087.2, Pbr012595.3, Pbr030743.1, Pbr039379.1, Pbr012964.1, Pbr038824.1, Pbr028158.1, Pbr007589.1, Pbr007743.1, Pbr005171.1, Pbr023214.1, Pbr028906.1, Pbr042695.1, Pbr003854.1, Pbr019305.1, Pbr018923.1, Pbr025932.1, Pbr030696.1, Pbr034782.1, Pbr015977.1, Pbr005571.1,
Pbr020518.1, Pbr012786.1, Pbr001723.1, Pbr020594.1, Pbr027932.1, Pbr015059.1, Pbr006171.1, Pbr040059.1, Pbr027990.1, Pbr022776.1, Pbr001883.1, Pbr030132.2, Pbr034369.1, Pbr030279.1, Pbr034123.1, Pbr000112.1, Pbr010645.1, Pbr040487.1, Pbr021631.1, Pbr012146.1, Pbr038193.1, Pbr004364.1, Pbr025861.1, Pbr011086.1, Pbr029023.1,
Pbr027655.1, Pbr024365.1, Pbr025216.1, Pbr012732.1, Pbr005476.1, Pbr020327.1, Pbr024192.1, Pbr001730.1, Pbr012980.1, Pbr006647.1
